Arginine biosynthesis - Klebsiella sp. CTHL.F3a
KEGG pathway klc00220
Organism: Klebsiella sp. CTHL.F3a (Prokaryotes > Bacteria > Enterobacteria > Klebsiella)
Derived from the reference map by orthology, which does not show that the pathway is active here.
Class: Metabolism > Amino acid metabolism

## Ornithine biosynthesis, glutamate => ornithine (module M00028, complete in this genome)
(1) L-Glutamate => N-Acetyl-L-glutamate. Acetyl-CoA + L-Glutamate <=> CoA + N-Acetyl-L-glutamate (R00259, EC 2.3.1.1). Catalysed by amino-acid N-acetyltransferase: argA (K7H21_05045).
(2) N-Acetyl-L-glutamate => N-Acetyl-L-glutamate 5-phosphate. ATP + N-Acetyl-L-glutamate <=> ADP + N-Acetyl-L-glutamate 5-phosphate (R02649, EC 2.7.2.8). Catalysed by acetylglutamate kinase: argB (K7H21_27195).
(3) N-Acetyl-L-glutamate 5-phosphate => N-Acetyl-L-glutamate 5-semialdehyde. N-Acetyl-L-glutamate 5-semialdehyde + Orthophosphate + NADP+ <=> N-Acetyl-L-glutamate 5-phosphate + NADPH + H+ (R03443, EC 1.2.1.38). Catalysed by N-acetyl-gamma-glutamyl-phosphate reductase: argC (K7H21_27200).
(4) N-Acetyl-L-glutamate 5-semialdehyde => N-Acetylornithine. N-Acetylornithine + 2-Oxoglutarate <=> N-Acetyl-L-glutamate 5-semialdehyde + L-Glutamate (R02283, EC 2.6.1.11). Catalysed by acetylornithine/N-succinyldiaminopimelate aminotransferase: K7H21_02010.
(5) N-Acetylornithine => L-Ornithine. N-Acetylornithine + H2O <=> Acetate + L-Ornithine (R00669, EC 3.5.1.16). Catalysed by acetylornithine deacetylase: argE (K7H21_10000), argE (K7H21_15460), argE (K7H21_27205).

## Arginine biosynthesis, ornithine => arginine (module M00844, complete in this genome)
(1) Carbamoyl phosphate + L-Ornithine => L-Citrulline. Carbamoyl phosphate + L-Ornithine <=> Orthophosphate + L-Citrulline (R01398, EC 2.1.3.3). Catalysed by ornithine carbamoyltransferase: argF (K7H21_25030).
(2) L-Citrulline + L-Aspartate => N-(L-Arginino)succinate. ATP + L-Citrulline + L-Aspartate <=> AMP + Diphosphate + N-(L-Arginino)succinate (R01954, EC 6.3.4.5). Catalysed by argininosuccinate synthase: argG (K7H21_02875).
(3) N-(L-Arginino)succinate => L-Arginine + Fumarate. N-(L-Arginino)succinate <=> Fumarate + L-Arginine (R01086, EC 4.3.2.1). Catalysed by argininosuccinate lyase: argH (K7H21_27190).

## Ornithine-ammonia cycle (module M00978, partly present)
(1) Ammonia => L-Glutamine. ATP + L-Glutamate + Ammonia <=> ADP + Orthophosphate + L-Glutamine (R00253, EC 6.3.1.2). Catalysed by glutamine synthetase: glnA (K7H21_27685).
(2) L-Glutamine => Carbamoyl phosphate. 2 ATP + L-Glutamine + HCO3- + H2O <=> 2 ADP + Orthophosphate + L-Glutamate + Carbamoyl phosphate (R00575, EC 6.3.5.5). Catalysed by carbamoyl-phosphate synthase large subunit: carB (K7H21_23740); carbamoyl-phosphate synthase small subunit: carA (K7H21_23745).
(3) Carbamoyl phosphate => L-Citrulline. Reaction R01398 (argF), as in step 1 of module M00844.
(4) L-Citrulline => N-(L-Arginino)succinate. Reaction R01954 (argG), as in step 2 of module M00844.
(5) N-(L-Arginino)succinate => L-Arginine. Reaction R01086 (argH), as in step 3 of module M00844.
(6) L-Arginine => CO2 + Ammonia. Reaction R13308. No gene is listed for this step.

## Further reactions
- N-Acetyl-L-citrulline => L-Citrulline. N-Acetyl-L-citrulline + H2O <=> Acetate + L-Citrulline (R09107, EC 3.5.1.16). Catalysed by acetylornithine deacetylase: argE.
- L-Glutamate <=> Ammonia. L-Glutamate + NAD+ + H2O <=> 2-Oxoglutarate + Ammonia + NADH + H+ (R00243, EC 1.4.1.3). Catalysed by glutamate dehydrogenase (NAD(P)+): K7H21_13265.
- Ammonia <=> Carbamoyl phosphate. ATP + Ammonia + HCO3- <=> ADP + Carbamoyl phosphate + H2O (R00150, EC 2.7.2.2). Catalysed by carbamate kinase: K7H21_01140, arcC (K7H21_11180), K7H21_21240.
- L-Glutamate <=> Ammonia. L-Glutamate + NADP+ + H2O <=> 2-Oxoglutarate + Ammonia + NADPH + H+ (R00248, EC 1.4.1.3, 1.4.1.4). Catalysed by glutamate dehydrogenase (NAD(P)+): K7H21_13265; glutamate dehydrogenase (NADP+): gdhA (K7H21_16440).
- L-Glutamine => Ammonia. L-Glutamine + H2O <=> L-Glutamate + Ammonia (R00256, EC 3.5.1.2, 6.3.5.5). Catalysed by glutaminase: glsB (K7H21_15015), glsA (K7H21_19555); carbamoyl-phosphate synthase large subunit: carB; carbamoyl-phosphate synthase small subunit: carA.
- Urea <=> Urea-1-carboxylate. ATP + Urea + HCO3- <=> ADP + Orthophosphate + Urea-1-carboxylate (R00774, EC 6.3.4.6). Catalysed by urea/guanidine carboxylase: uca (K7H21_14030).
- Urea-1-carboxylate => CO2. Urea-1-carboxylate + H2O <=> 2 CO2 + 2 Ammonia (R00005, EC 3.5.1.54). Catalysed by allophanate hydrolase: atzF (K7H21_14035).
- Urea => Ammonia + HCO3-. Urea + 2 H2O <=> HCO3- + 2 Ammonia (R13420, EC 3.5.1.5). Catalysed by urease subunit alpha: ureC (K7H21_03485); urease subunit beta: K7H21_03490; urease subunit gamma: K7H21_03495.
- 2-Oxoglutarate => L-Glutamate. L-Alanine + 2-Oxoglutarate <=> Pyruvate + L-Glutamate (R00258, EC 2.6.1.2). Catalysed by alanine-synthesizing transaminase: alaA (K7H21_08150).
- 2-Oxoglutarate => L-Glutamate. L-Aspartate + 2-Oxoglutarate <=> Oxaloacetate + L-Glutamate (R00355, EC 2.6.1.1). Catalysed by aspartate aminotransferase: K7H21_17810; aspartate aminotransferase: K7H21_18025.

## Modules complete in this genome
- Ornithine biosynthesis, glutamate => ornithine (M00028)
- Arginine biosynthesis, ornithine => arginine (M00844)
